Protein lipoylation via endogenous pathway in Chondromyces crocatus

Class: Protein modification. Proteins placed by automatic annotation (unreviewed entries).

Sub-pathway: protein N(6)-(lipoyl)lysine from octanoyl-[acyl-carrier-protein]
Step 1 of 2: lipoyl(octanoyl) transferase (EC 2.3.1.181). Genes: lipB (CMC5_060990, A0A0K1EML0)
  octanoyl-[ACP] + L-lysyl-[protein] = N(6)-octanoyl-L-lysyl-[protein] + holo-[ACP] + H(+) [RHEA:17665]
Step 2 of 2: lipoyl synthase (EC 2.8.1.8). Genes: lipA (CMC5_066660, A0A0K1END1)
  [[Fe-S] cluster scaffold protein carrying a second [4Fe-4S](2+) cluster] + N(6)-octanoyl-L-lysyl-[protein] + 2 oxidized [2Fe-2S]-[ferredoxin] + 2 S-adenosyl-L-methionine + 4 H(+) = [[Fe-S] cluster scaffold protein] + N(6)-[(R)-dihydrolipoyl]-L-lysyl-[protein] + 4 Fe(3+) + 2 hydrogen sulfide + 2 5'-deoxyadenosine + 2 L-methionine + 2 reduced [2Fe-2S]-[ferredoxin] [RHEA:16585]
